MapMan bin: Nucleotide metabolism > purines > catabolism > NSH1-NSH2 nucleoside hydrolase heterodimer
Species: Oryza sativa Kitaake
Database: MapMan bin assignment (PLAZA 5.0)
Identifier: 6.1.5.3
Parent bin: Nucleotide metabolism > purines > catabolism
Child terms with annotated genes: Nucleotide metabolism > purines > catabolism > NSH1-NSH2 nucleoside hydrolase heterodimer > component NSH1 (1)

Nucleotide metabolism > purines > catabolism > NSH1-NSH2 nucleoside hydrolase heterodimer > component NSH1 (1):
OsKitaake09g204800
